Organism: Homo sapiens

Components:
1. DUSP6 (Dual specificity protein phosphatase 6, UniProt Q16828)
2. ADIPOR2 (Adiponectin receptor protein 2, UniProt Q86V24)

hu.MAP: huMAP3_11594.1
Evidence: machine learning method evidence used in automatic assertion (ECO:0008004)

Complex: Predicted complex ADIPOR2-DUSP6
Complex Portal accession: CPX-18985